One subsystem of Gut microbiome atlas model msp_0980, a genome-scale metabolic model of unclassified Prevotella (metagenomic species pangenome msp_0980): 14 reactions.
The model file names no subsystems; reactions are grouped by the subsystem or pathway that their identifiers have in BiGG, VMH, KEGG or MetaCyc, so a group may be only a fragment of its pathway.

1. sn-Glycerol-3-phosphate:NAD+ 2-oxidoreductase, EC 1.1.1.8, 1.1.1.94, 1.1.1.261
   NADH + H+ + Glycerone-phosphate → NAD + Glycerol-3-phosphate  (cytosol)

2. CDPdiacylglycerol:sn-glycerol-3-phosphate 3-phosphatidyltransferase, EC 2.7.8.5
   Glycerol-3-phosphate + CDP-diacylglycerol → CMP + Phosphatidylglycerophosphate  (cytosol)

3. Phosphatidylglycerophosphate phosphohydrolase, EC 3.1.3.27
   H2O + Phosphatidylglycerophosphate → Phosphate + H+ + Phosphatidylglycerol  (cytosol)

4. cardiolipin synthase, EC 2.7.8.-
   2 Phosphatidylglycerol ⇌ Glycerol + Cardiolipin  (cytosol)

5. sn-Glycero-3-phosphocholine glycerophosphohydrolase, EC 3.1.4.2, 3.1.4.46
   H2O + Glycerophosphocholine → Glycerol-3-phosphate + Choline  (cytosol)

6. sn-Glycero-3-phosphoethanolamine glycerophosphohydrolase, EC 3.1.4.2, 3.1.4.46
   H2O + Glycerophosphoethanolamine → Glycerol-3-phosphate + Aminoethanol  (cytosol)

7. CTP:phosphatidate cytidyltransferase, EC 2.7.7.41
   CTP + 1,2-diacyl-sn-glycerol 3-phosphate ⇌ PPi + CDP-diacylglycerol  (cytosol)

8. Phsophatidyl-L-serine carboxy-lyase, EC 4.1.1.65
   H+ + ps_BS → CO2 + Phosphatidylethanolamine  (cytosol)

9. S-Adenosyl-L-methionine:phosphatidylethanolamine N-methyltransferase, EC 2.1.1.17
   S-Adenosyl-L-methionine + Phosphatidylethanolamine → S-Adenosyl-homocysteine + H+ + Phosphatidyl-N-methylethanolamine  (cytosol)

10. S-Adenosyl-L-methionine:phosphodimethylethanolamine, EC 2.1.1.103
   S-Adenosyl-homocysteine + H+ + Phosphocholine → S-Adenosyl-L-methionine + Phosphodimethylethanolamine  (cytosol)

11. S-Adenosyl-L-methionine:ethanolamine-phosphate N-methyltransferase, EC 2.1.1.103
   S-Adenosyl-L-methionine + Phosphoethanolamine → S-Adenosyl-homocysteine + H+ + N-Methylethanolamine phosphate  (cytosol)

12. S-Adenosyl-L-methionine:phosphatidyl-N-methylethanolamine, EC 2.1.1.71
   S-Adenosyl-homocysteine + H+ + Lecithin → S-Adenosyl-L-methionine + Phosphatidyl-N-dimethylethanolamine  (cytosol)

13. S-Adenosyl-L-methionine:methylethanolamine phosphate, EC 2.1.1.103
   S-Adenosyl-L-methionine + N-Methylethanolamine phosphate → S-Adenosyl-homocysteine + H+ + Phosphodimethylethanolamine  (cytosol)

14. S-Adenosyl-L-methionine:phosphatidyl-N-methylethanolamine, EC 2.1.1.71
   S-Adenosyl-L-methionine + Phosphatidyl-N-methylethanolamine ⇌ S-Adenosyl-homocysteine + Phosphatidyl-N-dimethylethanolamine  (cytosol)

Subsystem: Glycerophospholipid metabolism